Riboflavin biosynthesis in Streptomyces lincolnensis

Class: Cofactor biosynthesis. Proteins placed by automatic annotation (unreviewed entries).

Sub-pathway: 2-hydroxy-3-oxobutyl phosphate from D-ribulose 5-phosphate
Step 1 of 1: 3,4-dihydroxy-2-butanone-4-phosphate synthase (EC 4.1.99.12); GTP cyclohydrolase II (EC 3.5.4.25). Genes: ribBA (SLINC_1631, A0A1B1M5D9)
  D-ribulose 5-phosphate = (2S)-2-hydroxy-3-oxobutyl phosphate + formate + H(+) [RHEA:18457]
  GTP + 4 H2O = 2,5-diamino-6-hydroxy-4-(5-phosphoribosylamino)-pyrimidine + formate + 2 phosphate + 3 H(+) [RHEA:23704]

Sub-pathway: 5-amino-6-(D-ribitylamino)uracil from GTP
Step 1 of 4: GTP cyclohydrolase II (EC 3.5.4.25). Genes: ribA (SLINC_4033, A0A1B1MCQ1), ribA (SLINC_7044, A0A1B1ML13)
  GTP + 4 H2O = 2,5-diamino-6-hydroxy-4-(5-phosphoribosylamino)-pyrimidine + formate + 2 phosphate + 3 H(+) [RHEA:23704]
Step 2 of 4: diaminohydroxyphosphoribosylaminopyrimidine deaminase (EC 3.5.4.26); 5-amino-6-(5-phosphoribosylamino)uracil reductase (EC 1.1.1.193). Genes: SLINC_4031 (A0A1B1MC98)
  2,5-diamino-6-hydroxy-4-(5-phosphoribosylamino)-pyrimidine + H2O + H(+) = 5-amino-6-(5-phospho-D-ribosylamino)uracil + NH4(+) [RHEA:21868]
  5-amino-6-(5-phospho-D-ribitylamino)uracil + NADP(+) = 5-amino-6-(5-phospho-D-ribosylamino)uracil + NADPH + H(+) [RHEA:17845]

Sub-pathway: riboflavin from 2-hydroxy-3-oxobutyl phosphate and 5-amino-6-(D-ribitylamino)uracil
Step 1 of 2: 6,7-dimethyl-8-ribityllumazine synthase (EC 2.5.1.78). Genes: ribH (SLINC_1630, A0A1B1M5U5)
  (2S)-2-hydroxy-3-oxobutyl phosphate + 5-amino-6-(D-ribitylamino)uracil = 6,7-dimethyl-8-(1-D-ribityl)lumazine + phosphate + 2 H2O + H(+) [RHEA:26152]
